L-serine biosynthesis in Desertihabitans brevis

Class: Amino-acid biosynthesis. Proteins placed by automatic annotation (unreviewed entries).

Sub-pathway: L-serine from 3-phospho-D-glycerate
Step 1 of 3: phosphoglycerate dehydrogenase (EC 1.1.1.95); 2-oxoglutarate reductase (EC 1.1.1.399). Genes: DT076_00535 (A0A367YYV8)
  (2R)-3-phosphoglycerate + NAD(+) = 3-phosphooxypyruvate + NADH + H(+) [RHEA:12641]
  (R)-2-hydroxyglutarate + NAD(+) = 2-oxoglutarate + NADH + H(+) [RHEA:49612]
Step 2 of 3: phosphoserine transaminase (EC 2.6.1.52). Genes: DT076_05445 (A0A367YZA0)
  O-phospho-L-serine + 2-oxoglutarate = 3-phosphooxypyruvate + L-glutamate [RHEA:14329]
  4-(phosphooxy)-L-threonine + 2-oxoglutarate = (R)-3-hydroxy-2-oxo-4-phosphooxybutanoate + L-glutamate [RHEA:16573]
Step 3 of 3: phosphoserine phosphatase (EC 3.1.3.3). Genes: serB (DT076_09920, A0A367YVD8)
  O-phospho-D-serine + H2O = D-serine + phosphate [RHEA:24873]
  O-phospho-L-serine + H2O = L-serine + phosphate [RHEA:21208]
